Organism: Daucus carota
Source: MapMan bin assignment (PLAZA 5.0)

Genes assigned to this bin (1):
- DCAR_018921

MapMan bin: Phytohormone action > abscisic acid > perception and signalling > signal transducer (SDIR1)
Identifier: 11.1.2.5
Parent bin: Phytohormone action > abscisic acid > perception and signalling
